Organism: Geitlerinema PCC 7407, genome GCF_000317045.1 (Cyanobacteriota); 1 of 7 orthologous groups of one pathway present.

- DotG, Type IVB secretion/DNA transfer system protein DotG/IcmE, contains pentapeptide repeats (COG1357): GEI7407_RS00475 (WP_015170165.1, 521 aa), GEI7407_RS00480 (WP_015170166.1, 521 aa), GEI7407_RS01490 (WP_015170358.1, 183 aa), GEI7407_RS03665 (WP_015170779.1, 583 aa), GEI7407_RS03775 (WP_015170800.1, 258 aa), GEI7407_RS05090 (WP_015171065.1, 297 aa), GEI7407_RS05745 (WP_015171195.1, 156 aa), GEI7407_RS06025 (WP_015171250.1, 173 aa), GEI7407_RS06115 (WP_015171265.1, 187 aa), GEI7407_RS06835 (WP_015171407.1, 284 aa), GEI7407_RS06875 (WP_015171415.1, 176 aa), GEI7407_RS07380 (WP_015171515.1, 153 aa), GEI7407_RS07690 (WP_015171575.1, 217 aa), GEI7407_RS08080 (WP_015171654.1, 1013 aa), GEI7407_RS08165 (WP_015171671.1, 315 aa), GEI7407_RS08245 (WP_015171688.1, 329 aa), GEI7407_RS08255 (WP_223294502.1, 277 aa), GEI7407_RS08745 (WP_015171783.1, 170 aa), GEI7407_RS09980 (WP_015172030.1, 950 aa), GEI7407_RS10295 (WP_015172093.1, 237 aa), GEI7407_RS10500 (WP_015172133.1, 276 aa), GEI7407_RS11425 (WP_015172332.1, 537 aa), GEI7407_RS12455 (WP_015172541.1, 180 aa), GEI7407_RS13120 (WP_015172673.1, 224 aa), GEI7407_RS14160 (WP_015172882.1, 213 aa), GEI7407_RS14260 (WP_015172903.1, 157 aa), GEI7407_RS16615 (WP_015173363.1, 330 aa), GEI7407_RS17575 (WP_015173558.1, 575 aa), GEI7407_RS17900 (WP_015173623.1, 717 aa), GEI7407_RS17915 (WP_015173629.1, 166 aa), GEI7407_RS18230 (WP_015173691.1, 205 aa), GEI7407_RS18290 (WP_015173702.1, 225 aa), GEI7407_RS18410 (WP_015173725.1, 439 aa), GEI7407_RS19105 (WP_041268538.1, 214 aa), GEI7407_RS19335 (WP_015170974.1, 280 aa), GEI7407_RS19615 (WP_015172617.1, 438 aa), GEI7407_RS20215 (WP_071880833.1, 398 aa)
Not found in this genome: DotC (COG6034), DotD (COG6035), DotE (COG6036), DotF (COG6037), DotH (COG6038), DotN (COG6039)

Pathway or system: Type IVB secretion/DNA transfer system.
